# Neuroactive ligand signaling - Exaiptasia diaphana (Aiptasia)
KEGG pathway epa04082
Organism: Exaiptasia diaphana (Aiptasia) (Eukaryotes > Animals > other Eumetazoa > Cnidarians)
Derived from the reference map by orthology, which does not show that the pathway is active here.
Only part of this genome's gene assignments is listed here.
Class: Environmental Information Processing > Signaling molecules and interaction

## Interactions and regulation (reference wiring, genes placed by orthology)
  Key: -> activation, -| inhibition, => induced expression, =| repressed expression, --- binding, -+- dissociation, ..> indirect effect, -/- lost interaction, ... state change.
  110250860 [GNAQ] -> 110244143 [PLCB]/110244151 [PLCB]
  L-Glutamate is linked to 110245306 [GRM3], 110231541 [GRIN1] group (110231541 [GRIN1], 110231946 [GRIN1], 110233096 [GRIN1], 110245561 [GRIN1], 110250243 [GRIN1], 110252263 [GRIN1], 110254656 [GRIN1], 110254703 [GRIN1], 110239269 [GRIN2D]), 110238381 [GRIA2] and 110242101 [SLC1A2] (relation type not given)
  110245306 [GRM3] -> 110243125 [GNB5]/110247759 [GNB1]/110239163 [GNG13]
  110243125 [GNB5]/110247759 [GNB1]/110239163 [GNG13] -| 110245505 [ADCY5] group (110245505 [ADCY5], 110248954 [ADCY9], 110235971 [GABRR], 110237753 [GABRR], 110246119 [GABRR], 110248436 [GABRR], 110253455 [GABRR])
  Calcium cation/Sodium cation is linked to 110231541 [GRIN1] group (relation type not given)
  Sodium cation is linked to 110238381 [GRIA2] (relation type not given)
  110248771 [GNAS] -> 110245505 [ADCY5]/110248954 [ADCY9]
  110245505 [ADCY5]/110248954 [ADCY9] is linked to 110236331 [PKA] via 3',5'-Cyclic AMP
  L-Adrenaline/L-Noradrenaline is linked to 110232343 [ADRA1A] and 110239373 [ADRB1] (relation type not given)
  110232343 [ADRA1A] -> 110250860 [GNAQ]
  110239373 [ADRB1] -> 110248771 [GNAS]
  110243125 [GNB5]/110247759 [GNB1]/110239163 [GNG13] -| 110245505 [ADCY5]/110248954 [ADCY9]
  Histamine is linked to 110232323 [HRH2] group (110232323 [HRH2], 110235616 [HRH2], 110235617 [HRH2], 110235784 [HRH2], 110236720 [HRH2], 110237036 [HRH2], 110242496 [HRH2], 110242632 [HRH2], 110242659 [HRH2], 110246121 [HRH2], 110253212 [HRH2], 110253630 [HRH2], 110254394 [HRH2], 110254460 [HRH2]) (relation type not given)
  110232323 [HRH2] group -> 110248771 [GNAS]
  4-Aminobutanoate is linked to 110242379 [GABBR]/110254820 [GABBR] and 110235971 [GABRR] group (110235971 [GABRR], 110237753 [GABRR], 110246119 [GABRR], 110248436 [GABRR], 110253455 [GABRR], 110239515 [GABRA], 110242748 [GABRA], 110244159 [GABRA], 110240560 [GABRB], 110240678 [GABRB], 110241676 [GABRB], 110241694 [GABRB], 110241930 [GABRB], 110243398 [GABRB], 110246077 [GABRB], 110247722 [GABRB], 110248440 [GABRB], 110248733 [GABRB], 110251244 [GABRB], 110251732 [GABRB], 110251983 [GABRB], 110236984 [GABRG], 110243399 [GABRQ], 110254020 [GABRQ]) (relation type not given)
  110242379 [GABBR]/110254820 [GABBR] -> 110243125 [GNB5]/110247759 [GNB1]/110239163 [GNG13]
  Glycine is linked to 110241673 [GLRA1] group (110241673 [GLRA1], 110241678 [GLRA1], 110235223 [GLRA3], 110244744 [GLRA3]) (relation type not given)
  Cl- is linked to 110241673 [GLRA1] group (relation type not given)
  4-Aminobutanoate is linked to 110250336 [SLC32A] (relation type not given)
  Acetylcholine is linked to 110231432 [CHRNA7] group (110231432 [CHRNA7], 110241291 [CHRNA7], 110241912 [CHRNA7], 110248351 [CHRNA7]) (relation type not given)
  Glycine is linked to 110250336 [SLC32A] (relation type not given)
  ATP is linked to 110239681 [P2RX4] (relation type not given)
  ATP is linked to 110231452 [ADORA1] (relation type not given)
  110231452 [ADORA1] -> 110248771 [GNAS]
  Adenosine is linked to 110231202 [ADORA2A]/110232481 [ADORA2A]/110239338 [ADORA2A] (relation type not given)
  110231202 [ADORA2A]/110232481 [ADORA2A]/110239338 [ADORA2A] -> 110243125 [GNB5]/110247759 [GNB1]/110239163 [GNG13]
  Sodium cation/Calcium cation is linked to 110239681 [P2RX4] (relation type not given)
  110236369 [ACHE] group (110236369 [ACHE], 110244870 [ACHE], 110244871 [ACHE], 110252984 [ACHE]) is linked to 110245622 [CHAT] via Choline
  Sodium cation/Calcium cation is linked to 110231432 [CHRNA7] group (relation type not given)
  110240933 [MC3R]/110236879 [MC4R] -> 110248771 [GNAS]
  Dopamine is linked to 110247716 [DRD2] (relation type not given)
  110247716 [DRD2] -> 110243125 [GNB5]/110247759 [GNB1]/110239163 [GNG13]
  110243125 [GNB5]/110247759 [GNB1]/110239163 [GNG13] -| 110245505 [ADCY5]
  110248771 [GNAS] -> 110245505 [ADCY5]
  110245505 [ADCY5] is linked to 110236331 [PKA] via 3',5'-Cyclic AMP
  Serotonin is linked to 110245036 [HTR4]/110250180 [HTR6] and 110231968 [HTR1]/110236274 [HTR1] (relation type not given)
  110231968 [HTR1]/110236274 [HTR1] -> 110243125 [GNB5]/110247759 [GNB1]/110239163 [GNG13]
  110245036 [HTR4]/110250180 [HTR6] -> 110248771 [GNAS]
  110234208 [TACR2]/110240291 [TACR2] -> 110250860 [GNAQ]
  110243379 [TACR3] group (110243379 [TACR3], 110243582 [TACR3], 110248195 [TACR3], 110253163 [TACR3]) -> 110250860 [GNAQ]

## Genes
  110245622: choline O-acetyltransferase-like isoform X1 [K00623; EC 2.3.1.6]
  110236369: acetylcholinesterase [K01049; EC 3.1.1.7]
  110244870: carboxylesterase 5A [K01049; EC 3.1.1.7]
  110244871: neuroligin-4, X-linked [K01049; EC 3.1.1.7]
  110252984: acetylcholinesterase-like [K01049; EC 3.1.1.7]
  110232343: adrenergic receptor alpha-1A [K04135]
  110239373: probable G-protein coupled receptor No9 [K04141]
  110247716: muscarinic acetylcholine receptor M2-like [K04145]
  110232323: octopamine receptor [K04150]
  110235616: dopamine D2-like receptor [K04150]
  110235617: octopamine receptor Oamb [K04150]
  110235784: histamine H2 receptor-like [K04150]
  110236720: histamine H2 receptor-like [K04150]
  110237036: D(2) dopamine receptor-like [K04150]
  110242496: D(1C) dopamine receptor-like [K04150]
  110242632: dopamine receptor 2-like [K04150]
  110242659: telomere length regulation protein TEL2 homolog [K04150]
  110246121: histamine H2 receptor-like [K04150]
  110253212: D(1C) dopamine receptor [K04150]
  110253630: histamine H2 receptor-like [K04150]
  110254394: neuropeptide FF receptor 2-like [K04150]
  110254460: dopamine D2-like receptor [K04150]
  110231968: putative tyramine receptor 2 [K04153]
  110236274: octopamine receptor 1-like [K04153]
  110245036: 5-hydroxytryptamine receptor 1A [K04160]
  110250180: 5-hydroxytryptamine receptor 6 [K04162]
  110240933: melanocortin 3 receptor [K04201]
  110236879: melanocyte-stimulating hormone receptor-like [K04202]
  110234208: QRFP-like peptide receptor [K04223]
  110240291: QRFP-like peptide receptor [K04223]
  110243379: D(2) dopamine receptor [K04224]
  110243582: tyramine receptor Ser-2 [K04224]
  110248195: growth hormone secretagogue receptor type 1-like [K04224]
  110253163: tachykinin-like peptides receptor 86C [K04224]
  110231452: 5-hydroxytryptamine receptor 2A-like [K04265]
  110231202: adenosine receptor A2a isoform X1 [K04266]
  110232481: probable G-protein coupled receptor No9 [K04266]
  110239338: adenosine receptor A2a-like [K04266]
  110236331: cAMP-dependent protein kinase catalytic subunit 1 isoform X1 [K04345; EC 2.7.11.11]
  110247759: guanine nucleotide-binding protein G(I)/G(S)/G(T) subunit beta-1 [K04536]
  110243125: guanine nucleotide-binding protein subunit beta-5 [K04539]
  110239163: guanine nucleotide-binding protein G(I)/G(S)/G(O) subunit gamma-13 [K04547]
  110245306: metabotropic glutamate receptor 3 [K04606]
  110242379: gamma-aminobutyric acid type B receptor subunit 1 [K04615]
  110254820: gamma-aminobutyric acid type B receptor subunit 2 [K04615]
  110248771: guanine nucleotide-binding protein G(s) subunit alpha [K04632]
  110250860: guanine nucleotide-binding protein G(q) subunit alpha [K04634]
  110231432: neuronal acetylcholine receptor subunit alpha-10-like [K04809]
  110241291: neuronal acetylcholine receptor subunit beta-3-like [K04809]
  110241912: neuronal acetylcholine receptor subunit alpha-7-like [K04809]
  110248351: LOW QUALITY PROTEIN: neuronal acetylcholine receptor subunit alpha-7-like [K04809]
  110239515: gamma-aminobutyric acid receptor subunit alpha-2 [K05175]
  110242748: gamma-aminobutyric acid receptor subunit alpha-6 [K05175]
  110244159: uncharacterized protein LOC110244159 [K05175]
  110240560: glycine receptor subunit alphaZ1 [K05181]
  110240678: gamma-aminobutyric acid receptor subunit alpha-6 isoform X1 [K05181]
  110241676: gamma-aminobutyric acid receptor subunit beta [K05181]
  110241694: gamma-aminobutyric acid receptor subunit beta [K05181]
  110241930: glycine receptor subunit alpha-2 isoform X1 [K05181]
  110243398: gamma-aminobutyric acid receptor subunit beta-2-like [K05181]
  110246077: gamma-aminobutyric acid receptor subunit alpha-2 isoform X1 [K05181]
  110247722: gamma-aminobutyric acid receptor subunit beta-like [K05181]
  110248440: gamma-aminobutyric acid receptor subunit beta-2-like [K05181]
  110248733: ligand-gated ion channel 50 [K05181]
  110251244: gamma-aminobutyric acid receptor subunit beta-2 [K05181]
  110251732: gamma-aminobutyric acid receptor subunit beta [K05181]
  110251983: gamma-aminobutyric acid receptor subunit beta-1 isoform X1 [K05181]
  110236984: gamma-aminobutyric acid receptor subunit beta-3 [K05186]
  110235971: gamma-aminobutyric acid receptor subunit pi [K05190]
  110237753: gamma-aminobutyric acid receptor alpha-like [K05190]
  110246119: gamma-aminobutyric acid receptor subunit rho-1 [K05190]
  110248436: gamma-aminobutyric acid receptor subunit rho-1 [K05190]
  110253455: gamma-aminobutyric acid receptor subunit rho-2 [K05190]
  110243399: gamma-aminobutyric acid receptor subunit beta-4-like [K05192]
  110254020: gamma-aminobutyric acid receptor subunit beta-4 [K05192]
  110241673: glycine receptor subunit alpha-1 isoform X1 [K05193]
  110241678: glycine receptor subunit alphaZ1 [K05193]
  110235223: gamma-aminobutyric acid receptor alpha-like [K05195]
  110244744: glycine receptor subunit alphaZ1 isoform X1 [K05195]
  110238381: glutamate receptor 2 isoform X1 [K05198]
  110231541: glutamate [NMDA] receptor subunit 1 [K05208]
  110231946: glutamate receptor ionotropic, NMDA 1 [K05208]
  110233096: glutamate receptor ionotropic, NMDA 1 [K05208]
  110245561: glutamate receptor ionotropic, NMDA 1 [K05208]
  110250243: glutamate receptor ionotropic, NMDA 1 [K05208]
  110252263: glutamate receptor ionotropic, NMDA 1 [K05208]
  110254656: glutamate receptor ionotropic, NMDA 1 [K05208]
  110254703: glutamate [NMDA] receptor subunit 1 [K05208]
  110239269: glutamate receptor ionotropic, NMDA 2A [K05212]
  110239681: uncharacterized protein LOC110239681 [K05218]
  110242101: solute carrier family 1 (glial high affinity glutamate transporter), member 2 [K05613]
  110244143: 1-phosphatidylinositol 4,5-bisphosphate phosphodiesterase beta-4 [K05858; EC 3.1.4.11]
  110244151: LOW QUALITY PROTEIN: 1-phosphatidylinositol 4,5-bisphosphate phosphodiesterase beta-1-like [K05858; EC 3.1.4.11]
  110245505: adenylate cyclase type 5 [K08045; EC 4.6.1.1]
  110248954: adenylate cyclase type 9 [K08049; EC 4.6.1.1]
  110247368: high-affinity choline transporter 1 isoform X2 [K14387]
  110250336: vesicular inhibitory amino acid transporter [K15015]
